Nitrate reduction (assimilation) in Buttiauxella noackiae ATCC 51607

Class: Nitrogen metabolism. Proteins placed by automatic annotation (unreviewed entries).

Other members. Genes: M979_3169 (A0A1B7HJC8)
